Organism: Salicibibacter cibi. Proteins placed by automatic annotation (unreviewed entries).

Member: cytochrome-c oxidase (EC 7.1.1.9). Genes: ctaD (HUG20_12530, A0A7T7CG06)
  4 Fe(II)-[cytochrome c] + O2 + 8 H(+)(in) = 4 Fe(III)-[cytochrome c] + 2 H2O + 4 H(+)(out) [RHEA:11436]
Member: cytochrome-c oxidase (EC 7.1.1.9). Genes: qoxB (HUG20_05395, A0A7T6Z9H0)
  4 Fe(II)-[cytochrome c] + O2 + 8 H(+)(in) = 4 Fe(III)-[cytochrome c] + 2 H2O + 4 H(+)(out) [RHEA:11436]
  2 a quinol + O2 = 2 a quinone + 2 H2O [RHEA:55376]

Pathway: oxidative phosphorylation (energy metabolism) in Salicibibacter cibi.
